# Cell wall organisation > cutin and suberin

Organism: Actinidia chinensis
Source: MapMan bin assignment (PLAZA 5.0)

Cell wall organisation > cutin and suberin > cuticular lipid formation (28):
Actinidia13773, Actinidia02932, Actinidia37832, Actinidia30963, Actinidia10037, Actinidia37328, Actinidia33416, Actinidia02838, Actinidia20952, Actinidia16823, Actinidia08679, Actinidia18376, Actinidia37595, Actinidia04314, Actinidia06127, Actinidia13060, Actinidia39964, Actinidia24199, Actinidia05797, Actinidia18580, Actinidia10181, Actinidia28510, Actinidia16151, Actinidia07233, Actinidia23671,
Actinidia12699, Actinidia30076, Actinidia28099

Cell wall organisation > cutin and suberin > alkyl-hydrocinnamate biosynthesis (2):
- Actinidia07871
- Actinidia25064

Cell wall organisation > cutin and suberin > biosynthesis regulation (6):
- Actinidia08804
- Actinidia22349
- Actinidia22131
- Actinidia30604
- Actinidia15778
- Actinidia30542

Cell wall organisation > cutin and suberin > export (8):
Actinidia16345, Actinidia06922, Actinidia34686, Actinidia09647, Actinidia26419, Actinidia30643, Actinidia14635, Actinidia07447

Cell wall organisation > cutin and suberin > cutin polyester biosynthesis (6):
Actinidia04174, Actinidia06825, Actinidia06826, Actinidia20874, Actinidia22209, Actinidia37831

Identifier: 21.9
Parent bin: Cell wall organisation
Child terms with annotated genes: Cell wall organisation > cutin and suberin > cuticular lipid formation (28); Cell wall organisation > cutin and suberin > alkyl-hydrocinnamate biosynthesis (2); Cell wall organisation > cutin and suberin > biosynthesis regulation (6); Cell wall organisation > cutin and suberin > export (8); Cell wall organisation > cutin and suberin > cutin polyester biosynthesis (6)
